# Ribosome - Pseudodesulfovibrio piezophilus
KEGG pathway dpi03010
Organism: Pseudodesulfovibrio piezophilus (Prokaryotes > Bacteria > Thermodesulfobacteriota > Pseudodesulfovibrio)
Genes are placed on KEGG's reference pathway by orthology. The organism may not use every step.
Class: Genetic Information Processing > Translation

Genes:
* BN4_16s_rRNA_1: ribosomal RNA 16S ribosomal RNA [K01977]
* BN4_16s_rRNA_2: ribosomal RNA 16S ribosomal RNA [K01977]
* BN4_16s_rRNA_3: ribosomal RNA 16S ribosomal RNA [K01977]
* BN4_23s_rRNA_1: ribosomal RNA 23S ribosomal RNA [K01980]
* BN4_23s_rRNA_2: ribosomal RNA 23S ribosomal RNA [K01980]
* BN4_23s_rRNA_3: ribosomal RNA 23S ribosomal RNA [K01980]
* BN4_5s_rRNA_1: ribosomal RNA 5S ribosomal RNA [K01985]
* BN4_5s_rRNA_2: ribosomal RNA 5S ribosomal RNA [K01985]
* BN4_5s_rRNA_3: ribosomal RNA 5S ribosomal RNA [K01985]
* BN4_10287: RNA binding S1 domain protein [K02945]
* rpsA (BN4_12545): 30S ribosomal protein S1 [K02945]
* rpsB (BN4_10010): 30S ribosomal protein S2 [K02967]
* rpsC (BN4_20474): 30S ribosomal protein S3 [K02982]
* rpsD (BN4_20492): 30S ribosomal protein S4 [K02986]
* rpsE (BN4_20485): 30S ribosomal protein S5 [K02988]
* rpsF (BN4_10867): 30S ribosomal protein S6 [K02990]
* rpsG (BN4_20465): 30S ribosomal protein S7 [K02992]
* rpsH (BN4_20482): 30S ribosomal protein S8 [K02994]
* rpsI (BN4_12725): 30S ribosomal protein S9 [K02996]
* rpsJ (BN4_20467): 30S ribosomal protein S10 [K02946]
* rpsK (BN4_20491): 30S ribosomal protein S11 [K02948]
* rpsL (BN4_20464): 30S ribosomal subunit protein S12 [K02950]
* rpsM (BN4_20490): 30S ribosomal protein S13 [K02952]
* rpsZ (BN4_20481): 30S ribosomal protein S14 type Z [K02954]
* rpsO (BN4_10770): 30S ribosomal protein S15 [K02956]
* rpsP (BN4_11699): 30S ribosomal protein S16 [K02959]
* rpsQ (BN4_20477): 30S ribosomal protein S17 [K02961]
* rpsR (BN4_10868): 30S ribosomal protein S18 [K02963]
* rpsS (BN4_20472): 30S ribosomal protein S19 [K02965]
* rpsT (BN4_10467): 30S ribosomal protein S20 [K02968]
* rpsU (BN4_10524): 30S ribosomal protein S21 [K02970]
* rplA (BN4_20459): 50S ribosomal protein L1 [K02863]
* rplB (BN4_20471): 50S ribosomal protein L2 [K02886]
* rplC (BN4_20468): 50S ribosomal protein L3 [K02906]
* rplD (BN4_20469): 50S ribosomal protein L4 [K02926]
* rplE (BN4_20480): 50S ribosomal protein L5 [K02931]
* rplF (BN4_20483): 50S ribosomal protein L6 [K02933]
* rplI (BN4_10869): 50S ribosomal protein L9 [K02939]
* rplJ (BN4_20460): 50S ribosomal protein L10 [K02864]
* rplK (BN4_20458): 50S ribosomal protein L11 [K02867]
* rplL (BN4_20461): 50S ribosomal protein L7/L12 [K02935]
* rplM (BN4_12726): 50S ribosomal protein L13 [K02871]
* rplN (BN4_20478): 50S ribosomal protein L14 [K02874]
* rplO (BN4_20487): 50S ribosomal protein L15 [K02876]
* rplP (BN4_20475): 50S ribosomal protein L16 [K02878]
* rplQ (BN4_20494): 50S ribosomal protein L17 [K02879]
* rplR (BN4_20484): 50S ribosomal protein L18 [K02881]
* rplS (BN4_11695): 50S ribosomal protein L19 [K02884]
* rplT (BN4_20275): 50S ribosomal protein L20 [K02887]
* rplU (BN4_11302): 50S ribosomal protein L21 [K02888]
* rplV (BN4_20473): 50S ribosomal protein L22 [K02890]
* rplW (BN4_20470): 50S ribosomal protein L23 [K02892]
* rplX (BN4_20479): 50S ribosomal protein L24 [K02895]
* rplY (BN4_11078): 50S ribosomal protein L25 [K02897]
* rpmA (BN4_11303): 50S ribosomal protein L27 [K02899]
* rpmC (BN4_20476): 50S ribosomal protein L29 [K02904]
* rpmD (BN4_20486): 50S ribosomal protein L30 [K02907]
* rpmE (BN4_10171): 50S ribosomal protein L31 [K02909]
* rpmG (BN4_20455): 50S ribosomal protein L33 [K02913]
* rpmI (BN4_20274): 50S ribosomal protein L35 [K02916]
